A KEGG organism pathway
Organism: Streptococcus ruminicola (Prokaryotes > Bacteria > Bacilli > Streptococcus)
Derived from the reference map by orthology, which does not show that the pathway is active here.

Genes
- mutS (GPZ88_03950): DNA mismatch repair protein MutS [K03555]
- GPZ88_02990: endonuclease MutS2 [K07456]
- mutL (GPZ88_03945): DNA mismatch repair endonuclease MutL [K03572]
- pcrA (GPZ88_09345): DNA helicase PcrA [K03657; EC 5.6.2.4]
- GPZ88_07185: exodeoxyribonuclease VII large subunit [K03601; EC 3.1.11.6]
- GPZ88_07190: exodeoxyribonuclease VII small subunit [K03602; EC 3.1.11.6]
- recJ (GPZ88_07800): single-stranded-DNA-specific exonuclease RecJ [K07462; EC 3.1.-.-]
- ssb (GPZ88_00835): single-stranded DNA-binding protein [K03111]
- ssb (GPZ88_02890): single-stranded DNA-binding protein [K03111]
- GPZ88_05115: single-stranded DNA-binding protein [K03111]
- ssb (GPZ88_10210): single-stranded DNA-binding protein [K03111]
- GPZ88_08355: DNA polymerase III subunit alpha [K02337; EC 2.7.7.7]
- GPZ88_05645: PolC-type DNA polymerase III [K03763; EC 2.7.7.7]
- dnaN (GPZ88_04335): DNA polymerase III subunit beta [K02338; EC 2.7.7.7]
- dnaX (GPZ88_07600): DNA polymerase III subunit gamma/tau [K02343; EC 2.7.7.7]
- GPZ88_07350: DNA polymerase III subunit delta [K02340; EC 2.7.7.7]
- GPZ88_02165: DNA polymerase III subunit delta' [K02341; EC 2.7.7.7]
- GPZ88_03110: 3'-5' exonuclease [K02342; EC 2.7.7.7]
- ligA (GPZ88_07660): NAD-dependent DNA ligase LigA [K01972; EC 6.5.1.2]

Name of this pathway: Mismatch repair - Streptococcus ruminicola
KEGG pathway srum03430
Class: Genetic Information Processing > Replication and repair
